# Lipid metabolism > fatty acid metabolism > fatty acid transport > fatty acid transporter (ABCA)

Organism: Spirodela polyrhiza
Source: MapMan bin assignment (MapMan store resource 545)

Genes assigned to this bin (1):
- spipo0g0046900

Identifier: 5.1.8.3
Parent bin: Lipid metabolism > fatty acid metabolism > fatty acid transport
